Pathway: bendroflumethiazide pharmacodynamics pathway
Species: Chlorocebus sabaeus
Database: Rat Genome Database Pathway Ontology annotations
Description: The pathway of bendroflumethiazide-target interaction and of the biochemical or physiological responses to drug. The drug reduces sodium reabsorption in the distal convoluted tubule of kidney nephron. Genetic variations can cause differences in the response of the organism to the drug.
Identifier: PW:0002197
Parent terms: is a bendroflumethiazide drug pathway
Evidence codes: ISO sequence orthology

Genes annotated directly: ISO from SMPDB (34):
- AQP1 (aquaporin 1 (Colton blood group))
- AQP2 (aquaporin 2)
- AQP3 (aquaporin 3 (Gill blood group))
- ATP1A1 (ATPase Na+/K+ transporting subunit alpha 1)
- ATP1A2 (ATPase Na+/K+ transporting subunit alpha 2)
- ATP1A3 (ATPase Na+/K+ transporting subunit alpha 3)
- ATP1A4 (ATPase Na+/K+ transporting subunit alpha 4)
- ATP1B1 (ATPase Na+/K+ transporting subunit beta 1)
- ATP1B2 (ATPase Na+/K+ transporting subunit beta 2)
- ATP1B3 (ATPase Na+/K+ transporting subunit beta 3)
- ATP1B4 (ATPase Na+/K+ transporting family member beta 4)
- CLCNKA (chloride voltage-gated channel Ka)
- FXYD2 (FXYD domain containing ion transport regulator 2)
- NR3C2 (nuclear receptor subfamily 3 group C member 2)
- SCNN1A (sodium channel epithelial 1 subunit alpha)
- SCNN1B (sodium channel epithelial 1 subunit beta)
- SCNN1D (sodium channel epithelial 1 subunit delta)
- SCNN1G (sodium channel epithelial 1 subunit gamma)
- SLC12A1 (solute carrier family 12 member 1)
- SLC12A3 (solute carrier family 12 member 3)
- SLC12A6 (solute carrier family 12 member 6)
- SLC14A2 (solute carrier family 14 member 2)
- SLC1A1 (solute carrier family 1 member 1)
- SLC22A2 (solute carrier family 22 member 2)
- SLC22A6 (solute carrier family 22 member 6)
- SLC38A4 (solute carrier family 38 member 4)
- SLC3A1 (solute carrier family 3 member 1)
- SLC3A2 (solute carrier family 3 member 2)
- SLC6A20 (solute carrier family 6 member 20)
- SLC7A5 (solute carrier family 7 member 5)
- SLC7A6 (solute carrier family 7 member 6)
- SLC7A7 (solute carrier family 7 member 7)
- SLC7A8 (solute carrier family 7 member 8)
- SLC7A9 (solute carrier family 7 member 9)
